IMP biosynthesis via salvage pathway in Ascoidea rubescens DSM 1968

Class: Purine metabolism. Proteins placed by automatic annotation (unreviewed entries).

Other members. Genes: ASCRUDRAFT_36101 (A0A1D2VFM9)
